MapMan bin: Redox homeostasis > thiol-based redox regulation > peroxiredoxin activities
Species: Solanum lycopersicum
Database: MapMan bin assignment (MapMan store resource 539)
Identifier: 10.4.2
Parent bin: Redox homeostasis > thiol-based redox regulation
Child terms with annotated genes: Redox homeostasis > thiol-based redox regulation > peroxiredoxin activities > typical 2-Cys peroxiredoxin (2-CysPrx) (2); Redox homeostasis > thiol-based redox regulation > peroxiredoxin activities > atypical 2-Cys peroxiredoxin (PrxQ) (1); Redox homeostasis > thiol-based redox regulation > peroxiredoxin activities > 1-Cys peroxiredoxin (1-CysPrx) (1); Redox homeostasis > thiol-based redox regulation > peroxiredoxin activities > type-2 peroxiredoxin (PrxII) (3)

Redox homeostasis > thiol-based redox regulation > peroxiredoxin activities > typical 2-Cys peroxiredoxin (2-CysPrx) (2):
Solyc01g007740, 2-CP1

Redox homeostasis > thiol-based redox regulation > peroxiredoxin activities > atypical 2-Cys peroxiredoxin (PrxQ) (1):
LOC101243905

Redox homeostasis > thiol-based redox regulation > peroxiredoxin activities > 1-Cys peroxiredoxin (1-CysPrx) (1):
- LOC101260517 (1-Cys peroxiredoxin A)

Redox homeostasis > thiol-based redox regulation > peroxiredoxin activities > type-2 peroxiredoxin (PrxII) (3):
LOC104644379, LOC101251323, TPx1
